Organism: Agrobacterium oryzihabitans. Proteins placed by automatic annotation (unreviewed entries).

Member: glucose-6-phosphate isomerase (EC 5.3.1.9). Genes: pgi (G3A56_09450, A0A7L5BH54)
  alpha-D-glucose 6-phosphate = beta-D-fructose 6-phosphate [RHEA:11816]
Member: triose-phosphate isomerase (EC 5.3.1.1). Genes: tpiA (G3A56_03035, A0A7L5BE29)
  D-glyceraldehyde 3-phosphate = dihydroxyacetone phosphate [RHEA:18585]
Member: phosphoenolpyruvate carboxykinase (ATP) (EC 4.1.1.49). Genes: pckA (G3A56_11445, A0A7L5BI67)
  oxaloacetate + ATP = phosphoenolpyruvate + ADP + CO2 [RHEA:18617]
Member: pyruvate carboxylase (EC 6.4.1.1). Genes: pyc (G3A56_12145, A0A7L5BIF6)
  hydrogencarbonate + pyruvate + ATP = oxaloacetate + ADP + phosphate + H(+) [RHEA:20844]

Pathway: gluconeogenesis (carbohydrate biosynthesis) in Agrobacterium oryzihabitans.
